Organism: Tissierella praeacuta DSM 18095. Proteins placed by automatic annotation (unreviewed entries).

Sub-pathway: dUMP from dCTP (dUTP route)
Step 2 of 2: dUTP diphosphatase (EC 3.6.1.23). Genes: dut (SAMN02745784_00334, A0A1M4SIA4)
  dUTP + H2O = dUMP + diphosphate + H(+) [RHEA:10248]

Pathway: dUMP biosynthesis (pyrimidine metabolism) in Tissierella praeacuta DSM 18095.
